Organism: Daucus carota
Source: MapMan bin assignment (PLAZA 5.0)

Genes assigned to this bin (2):
- DCAR_004491
- DCAR_028697

MapMan bin: Cell cycle organisation > cell cycle control > regulation > MuvB/DREAM regulatory complexes > component TCX5/6
Identifier: 13.1.2.1.3
Parent bin: Cell cycle organisation > cell cycle control > regulation > MuvB/DREAM regulatory complexes
